Organism: Punica granatum. Proteins placed by automatic annotation (unreviewed entries).

Sub-pathway: IMP from 5-formamido-1-(5-phospho-D-ribosyl)imidazole-4-carboxamide
Step 1 of 1: IMP cyclohydrolase (EC 3.5.4.10); phosphoribosylaminoimidazolecarboxamide formyltransferase (EC 2.1.2.3). Genes: LOC116209239 (A0A218XL67)
  IMP + H2O = 5-formamido-1-(5-phospho-D-ribosyl)imidazole-4-carboxamide [RHEA:18445]
  (6R)-10-formyltetrahydrofolate + 5-amino-1-(5-phospho-beta-D-ribosyl)imidazole-4-carboxamide = 5-formamido-1-(5-phospho-D-ribosyl)imidazole-4-carboxamide + (6S)-5,6,7,8-tetrahydrofolate [RHEA:22192]

Sub-pathway: N(1)-(5-phospho-D-ribosyl)glycinamide from 5-phospho-alpha-D-ribose 1-diphosphate
Step 1 of 2: amidophosphoribosyltransferase (EC 2.4.2.14). Genes: CRG98_025974 (A0A2I0JBL6), LOC116203672 (A0A6P8D4H4)
  5-phospho-beta-D-ribosylamine + L-glutamate + diphosphate = 5-phospho-alpha-D-ribose 1-diphosphate + L-glutamine + H2O [RHEA:14905]
Step 2 of 2: phosphoribosylamine--glycine ligase (EC 6.3.4.13). Genes: LOC116197056 (A0A218X316), CRG98_050446 (A0A2I0GBI5)
  5-phospho-beta-D-ribosylamine + glycine + ATP = N(1)-(5-phospho-beta-D-ribosyl)glycinamide + ADP + phosphate + H(+) [RHEA:17453]

Sub-pathway: N(2)-formyl-N(1)-(5-phospho-D-ribosyl)glycinamide from N(1)-(5-phospho-D-ribosyl)glycinamide (10-formyl THF route)
Step 1 of 1: phosphoribosylglycinamide formyltransferase 1 (EC 2.1.2.2). Genes: LOC116216073 (A0A218XNX1), CRG98_043165 (A0A2I0HXL7)
  N(1)-(5-phospho-beta-D-ribosyl)glycinamide + (6R)-10-formyltetrahydrofolate = N(2)-formyl-N(1)-(5-phospho-beta-D-ribosyl)glycinamide + (6S)-5,6,7,8-tetrahydrofolate + H(+) [RHEA:15053]

Sub-pathway: 5-amino-1-(5-phospho-D-ribosyl)imidazole from N(2)-formyl-N(1)-(5-phospho-D-ribosyl)glycinamide
Step 1 of 2: phosphoribosylformylglycinamidine synthase (EC 6.3.5.3). Genes: CRG98_007719 (A0A2I0KU64)
  N(2)-formyl-N(1)-(5-phospho-beta-D-ribosyl)glycinamide + L-glutamine + ATP + H2O = 2-formamido-N(1)-(5-O-phospho-beta-D-ribosyl)acetamidine + L-glutamate + ADP + phosphate + H(+) [RHEA:17129]
Step 2 of 2: phosphoribosylformylglycinamidine cyclo-ligase (EC 6.3.3.1). Genes: LOC116197681 (A0A218WPZ2), CRG98_005940 (A0A2I0KZ00), LOC116210040 (A0A6P8DZE0)
  2-formamido-N(1)-(5-O-phospho-beta-D-ribosyl)acetamidine + ATP = 5-amino-1-(5-phospho-beta-D-ribosyl)imidazole + ADP + phosphate + H(+) [RHEA:23032]

Sub-pathway: 5-amino-1-(5-phospho-D-ribosyl)imidazole-4-carboxylate from 5-amino-1-(5-phospho-D-ribosyl)imidazole (carboxylase route)
Step 1 of 1: phosphoribosylaminoimidazole carboxylase (EC 4.1.1.21). Genes: CRG98_008966 (A0A2I0KR10), LOC116192767 (A0A6P8C3J6)
  5-amino-1-(5-phospho-D-ribosyl)imidazole-4-carboxylate + H(+) = 5-amino-1-(5-phospho-beta-D-ribosyl)imidazole + CO2 [RHEA:10792]

Sub-pathway: 5-amino-1-(5-phospho-D-ribosyl)imidazole-4-carboxamide from 5-amino-1-(5-phospho-D-ribosyl)imidazole-4-carboxylate
Step 1 of 2: phosphoribosylaminoimidazolesuccinocarboxamide synthase (EC 6.3.2.6). Genes: CRG98_038715 (A0A2I0IA38), LOC116201860 (A0A6P8CWQ0)
  5-amino-1-(5-phospho-D-ribosyl)imidazole-4-carboxylate + L-aspartate + ATP = (2S)-2-[5-amino-1-(5-phospho-beta-D-ribosyl)imidazole-4-carboxamido]succinate + ADP + phosphate + 2 H(+) [RHEA:22628]
Step 2 of 2: adenylosuccinate lyase (EC 4.3.2.2). Genes: CRG98_009796 (A0A2I0KN60)
  N(6)-(1,2-dicarboxyethyl)-AMP = fumarate + AMP [RHEA:16853]
  (2S)-2-[5-amino-1-(5-phospho-beta-D-ribosyl)imidazole-4-carboxamido]succinate = 5-amino-1-(5-phospho-beta-D-ribosyl)imidazole-4-carboxamide + fumarate [RHEA:23920]
Step 2 of 2: adenylosuccinate lyase (EC 4.3.2.2). Genes: LOC116205325 (A0A6P8DK39)
  (2S)-2-[5-amino-1-(5-phospho-beta-D-ribosyl)imidazole-4-carboxamido]succinate = 5-amino-1-(5-phospho-beta-D-ribosyl)imidazole-4-carboxamide + fumarate [RHEA:23920]
  N(6)-(1,2-dicarboxyethyl)-AMP = fumarate + AMP [RHEA:16853]

Not placed at a step:
Other members. Genes: CRG98_038716 (A0A2I0IA49), CRG98_029028 (A0A2I0J2X3), CRG98_008416 (A0A2I0KRZ0), LOC116209630 (A0A6P8DXU2)

Pathway: IMP biosynthesis via de novo pathway (purine metabolism) in Punica granatum.
